Tricarboxylic acid cycle in Roseospira goensis

Class: Carbohydrate metabolism. Proteins placed by automatic annotation (unreviewed entries).

Sub-pathway: isocitrate from oxaloacetate
Step 1 of 2: citrate synthase (unknown stereospecificity) (EC 2.3.3.16); citrate (Si)-synthase (EC 2.3.3.1). Genes: GGD88_002048 (A0A7W6WL08)
  oxaloacetate + acetyl-CoA + H2O = citrate + CoA + H(+) [RHEA:16845]
Step 2 of 2: aconitate hydratase (EC 4.2.1.3); 2-methylisocitrate dehydratase (EC 4.2.1.99). Genes: GGD88_000589 (A0A7W6WJV2)
  citrate = D-threo-isocitrate [RHEA:10336]
  (2S,3R)-3-hydroxybutane-1,2,3-tricarboxylate = 2-methyl-cis-aconitate + H2O [RHEA:17941]

Sub-pathway: succinate from succinyl-CoA (ligase route)
Step 1 of 1: succinate--CoA ligase (ADP-forming) (EC 6.2.1.5); succinate--CoA ligase (GDP-forming) (EC 6.2.1.4). Genes: sucD (GGD88_002863, A0A7W6S1H4)
  succinate + ATP + CoA = succinyl-CoA + ADP + phosphate [RHEA:17661]
  GTP + succinate + CoA = succinyl-CoA + GDP + phosphate [RHEA:22120]
Step 1 of 1: succinate--CoA ligase (ADP-forming) (EC 6.2.1.5); succinate--CoA ligase (GDP-forming) (EC 6.2.1.4); malate--CoA ligase (EC 6.2.1.9). Genes: sucC (GGD88_002862, A0A7W6S1E9)
  succinate + ATP + CoA = succinyl-CoA + ADP + phosphate [RHEA:17661]
  GTP + succinate + CoA = succinyl-CoA + GDP + phosphate [RHEA:22120]
  (S)-malate + ATP + CoA = (S)-malyl-CoA + ADP + phosphate [RHEA:26193]

Sub-pathway: fumarate from succinate (eukaryal route)
Step 1 of 1: succinate dehydrogenase (EC 1.3.5.1). Genes: GGD88_002653 (A0A7W6S102), GGD88_002654 (A0A7W6S1C9), GGD88_002572 (A0A7W6WKX8)
  a quinone + succinate = fumarate + a quinol [RHEA:40523]

Sub-pathway: (S)-malate from fumarate
Step 1 of 1: fumarate hydratase (EC 4.2.1.2). Genes: fumC (GGD88_001373, A0A7W6RZU2)
  (S)-malate = fumarate + H2O [RHEA:12460]

Not placed at a step:
Other members. Genes: GGD88_002652 (A0A7W6S117)
